Organism: Arabidopsis lyrata
Source: PlantRegMap
Method: promoter motif matches that lie in conserved elements or pass the FunTFBS conservation filter

Targets with a functional binding site (FunTFBS) (1):
490923

Targets with a motif in a conserved element (57):
311482, 319392, 321547, 325380, 328336, 337960, 353756, 471639, 471699, 473625, 475676, 476319, 476653, 477941, 478832, 478956, 480706, 482870, 484368, 484446, 485038, 485341, 485946, 486064, 487335,
487738, 487882, 488106, 488320, 489019, 489021, 490380, 490969, 491673, 492399, 493820, 495275, 496873, 897887, 907697, 912452, 920848, 924637, 926439, 928508, 929107, 929332, 930119, 931113, 931432,
934625, 937374, 940491, 940494, 940941, 942773, 944382

Regulon: 926035 targets
